A KEGG organism pathway
Organism: Bacteroidetes bacterium (Prokaryotes > Bacteria > Bacteroidota > unclassified Bacteroidetes)
Derived from the reference map by orthology, which does not show that the pathway is active here.

Genes:
AEM51_05915: endonuclease III [K10773; EC 3.2.2.-, 4.2.99.18]
AEM51_06115: uracil-DNA glycosylase [K03648; EC 3.2.2.27]
AEM51_05220: hypothetical protein [K03575; EC 3.2.2.31]
AEM51_13215: exodeoxyribonuclease III [K01142; EC 3.1.11.2]
AEM51_13350: DNA polymerase I [K02335; EC 2.7.7.7]
AEM51_12840: recombinase RecJ [K07462; EC 3.1.-.-]
AEM51_05875: DNA ligase [K01972; EC 6.5.1.2]

This pathway is Base excision repair - Bacteroidetes bacterium.
KEGG pathway bbau03410
Class: Genetic Information Processing > Replication and repair

Base excision repair (BER) is the predominant DNA damage repair pathway for the processing of small base lesions, derived from oxidation and alkylation damages. BER is normally defined as DNA repair initiated by lesion-specific DNA glycosylases and completed by either of the two sub-pathways: short-patch BER where only one nucleotide is replaced and long-patch BER where 2-13 nucleotides are replaced. Each sub-pathway of BER relies on the formation of protein complexes that assemble at the site of the DNA lesion and facilitate repair in a coordinated fashion. This process of complex formation appears to provide an increase in specificity and efficiency to the BER pathway, thereby facilitating the maintenance of genome integrity by preventing the accumulation of highly toxic repair intermediates.
